Organism: Acinetobacter lanii. Proteins placed by automatic annotation (unreviewed entries).

Sub-pathway: menaquinol from 1,4-dihydroxy-2-naphthoate
Step 2 of 2: demethylmenaquinone methyltransferase (EC 2.1.1.163); 2-methoxy-6-polyprenyl-1,4-benzoquinol methylase (EC 2.1.1.201). Genes: ubiE (G8D99_01445, A0A6G8S130)
  a 2-demethylmenaquinol + S-adenosyl-L-methionine = a menaquinol + S-adenosyl-L-homocysteine + H(+) [RHEA:42640]
  a 2-methoxy-6-(all-trans-polyprenyl)benzene-1,4-diol + S-adenosyl-L-methionine = a 5-methoxy-2-methyl-3-(all-trans-polyprenyl)benzene-1,4-diol + S-adenosyl-L-homocysteine + H(+) [RHEA:28286]

Not placed at a step:
Member: 1,4-dihydroxy-2-naphthoyl-CoA synthase (EC 4.1.3.36). Genes: badI (G8D99_08365, A0A6G8S4X3)
  2-succinylbenzoyl-CoA + H(+) = 1,4-dihydroxy-2-naphthoyl-CoA + H2O [RHEA:26562]

Pathway: menaquinone biosynthesis (quinol/quinone metabolism) in Acinetobacter lanii.
